Path2Models BMID000000142002: Benzoxazinoid biosynthesis
Organism: Staphylococcus carnosus (strain TM300)
1 reaction and 1 gene.
The model assigns no subsystems; reactions are grouped by the KEGG pathway of their KEGG reaction, so a group may be only a fragment of its pathway. Arrows are two-way because the pipeline did not curate directions.

1. (1S,2R)-1-C-(indol-3-yl)glycerol 3-phosphate D-glyceraldehyde-3-phosphate-lyase (MNXR5141_i), EC 4.1.2.8, 4.2.1.20
   indole + D-glyceraldehyde 3-phosphate ⇌ (1S,2R)-1-C-(indol-3-yl)glycerol 3-phosphate(2-)  (intracellular)
   Genes: Sca_1018